pyridoxal 5'-phosphate salvage pathway

Organism: Brachypodium distachyon
Source: BrachyCyc Gramene table (computationally predicted pathway/genome database)

Identifier: PLPSAL-PWY
Synonyms: vitamin B6 salvage I
Pathway class: Vitamin B6 Biosynthesis
Evidence in the reference record: experimental

Summary (from the reference record of this pathway):
General background: Vitamin B6 (VB6) exists in various forms such as the vitamers pyridoxal, pyridoxine and pyridoxamine from which the corresponding phosphorylated derivatives are formed. The active form of vitamin B6, i.e. pyridoxal 5'-phosphate (PLP) is metabolized via two pathways, the de novo biosynthetic pathway and the salvage pathway (this pathway) [PMID 16157873] [PMID 17512961]. VB6 is of essential importance for the survival of any organism as it acts as coenzyme for many enzymes (e.g. transaminases, decarboxylases, dehydratases, racemases) involved in the metabolism of amino acids [PMID 2192609]. In addition, VB6 has been shown to possess a perceived anti-oxidative property which biological significance however remains to be determined [PMID 10687384]. Animals do not have the metabolic ability to biosynthesize VB6 and have to intake the vitamin in their diet. It has been a subject of research to evaluate the evolution of the biosynthesis of vitamin B6 and derivatives in eubacteria, archaebacteria, and eukaryotes indicating the dynamic nature of this pathway, retention of enzymes/reactions involved in the interconversion of a range of vitamers [PMID 10024608] and the resulting differentiation of heterotrophy among the various species [PMID 15483325]. About the pathway: The pyridoxal 5'-phosphate salvage pathway comprises two main reactions catalyzed by pyridoxal kinase (PK) and pyridoxine 5'-phosphate oxidase (PPOX). The former enzyme catalyzes the transfer of a phosphate group from ATP to the 5-hydroxyl group of the B6 vitamers pyridoxal, pyridoxine and pyridoxamine, hence creating either the final pyridoxal 5'-phosphate (PLP) or the phosphorylated intermediates of pyridoxine and pyridoxamine. The enzyme has been isolated from and partially characterized in Arabidopsis thaliana being shown a close similarity to the structure of the mammalian counterpart enzyme [PMID 12244454]. In addition, pyridoxal kinase from Arabidopsis also was shown to contribute to the regulation of Na(+) and K(+) homeostasis [PMID 11910005] and root hair development in Arabidopsis [PMID 12068103]. The 5'-phosphorylated intermediates of pyridoxine and pyridoxamine are substrates for the bifunctional pyridoxine (pyridoxamine) 5'-phosphate oxidase (PPOX) catalyzing their oxidative conversion to pyridoxal 5'-phosphate (PLP). Two isoforms of this enzyme had been partially purified and characterized from wheat expressing different preferences for either pyridoxine 5'- phosphate alone or for both pyridoxine and pyridoxamine 5'-phosphate [PMID 7138019]. The gene encoding PPOX has also been cloned from Arabidopsis, recombinant expressed and partially characterized. In contrary to pyridoxal kinase (PK) predicted to be a cytosolic protein [PMID 12068103] the gene encoding pyridoxine (pyridoxamine) 5'-phosphate oxidase carries a N-terminal plastidial targeting signal [PMID 17224143].

Steps:
1. H+ + NADPH + pyridoxal <=> NADP+ + pyridoxine (EC 1.1.1.65; PYRIDOXINE-4-DEHYDROGENASE-RXN)
   no enzyme is linked to this step in the database
2. ATP + pyridoxine => H+ + ADP + pyridoxine 5'-phosphate (EC 2.7.1.35; PNKIN-RXN)
   no enzyme is linked to this step in the database
3. dioxygen + pyridoxine 5'-phosphate => hydrogen peroxide + pyridoxal 5'-phosphate (EC 1.4.3.5; PNPOXI-RXN)
   enzyme: oxidoreductase activity, acting on the CH-NH2 group of donors, encoded by BRADI3G23340
4. ATP + pyridoxamine => H+ + ADP + pyridoxamine 5'-phosphate (EC 2.7.1.35; PYRAMKIN-RXN)
   enzyme: pyridoxal kinase activity, encoded by BRADI4G02640
5. dioxygen + H2O + pyridoxamine 5'-phosphate => ammonium + hydrogen peroxide + pyridoxal 5'-phosphate (EC 1.4.3.5; PMPOXI-RXN)
   enzyme: oxidoreductase activity, acting on the CH-NH2 group of donors, encoded by BRADI3G23340
6. pyridoxal + ATP => pyridoxal 5'-phosphate + H+ + ADP (EC 2.7.1.35; PYRIDOXKIN-RXN)
   enzyme: pyridoxal kinase activity, encoded by BRADI4G02640

Genes (2): BRADI3G23340, BRADI4G02640
